Carbapenem biosynthesis - Neomoorella thermoacetica DSM 2955
KEGG pathway mthz00332
Organism: Neomoorella thermoacetica DSM 2955 (Prokaryotes > Bacteria > Clostridia > Neomoorella)
Projected from a reference pathway through KEGG orthologs, so not all of it need apply to this organism.
Class: Metabolism > Biosynthesis of other secondary metabolites

Reactions
L-Glutamate => L-Glutamyl 5-phosphate. ATP + L-Glutamate <=> ADP + L-Glutamyl 5-phosphate (R00239, EC 2.7.2.11). Catalysed by glutamate 5-kinase: proB (MOTHA_c05990).
L-Glutamyl 5-phosphate => L-Glutamate 5-semialdehyde. L-Glutamate 5-semialdehyde + Orthophosphate + NADP+ <=> L-Glutamyl 5-phosphate + NADPH + H+ (R03313, EC 1.2.1.41). Catalysed by glutamate-5-semialdehyde dehydrogenase: proA (MOTHA_c06000).
